UDP-alpha-D-glucuronate biosynthesis in Streptomyces echinatus

Class: Nucleotide-sugar biosynthesis. Proteins placed by automatic annotation (unreviewed entries).

Sub-pathway: UDP-alpha-D-glucuronate from UDP-alpha-D-glucose
Step 1 of 1: UDP-glucose 6-dehydrogenase (EC 1.1.1.22). Genes: FHS34_003559 (A0A7W9URL3)
  UDP-alpha-D-glucose + 2 NAD(+) + H2O = UDP-alpha-D-glucuronate + 2 NADH + 3 H(+) [RHEA:23596]
